Organism: Providencia burhodogranariea DSM 19968. Proteins placed by automatic annotation (unreviewed entries).

Sub-pathway: (R)-pantoate from 3-methyl-2-oxobutanoate
Step 1 of 2: 3-methyl-2-oxobutanoate hydroxymethyltransferase (EC 2.1.2.11). Genes: panB (OOA_00540, K8WWE9)
  (6R)-5,10-methylene-5,6,7,8-tetrahydrofolate + 3-methyl-2-oxobutanoate + H2O = 2-dehydropantoate + (6S)-5,6,7,8-tetrahydrofolate [RHEA:11824]
Step 2 of 2: 2-dehydropantoate 2-reductase (EC 1.1.1.169). Genes: OOA_16901 (K8W1B6)
  (R)-pantoate + NADP(+) = 2-dehydropantoate + NADPH + H(+) [RHEA:16233]

Sub-pathway: beta-alanine from L-aspartate
Step 1 of 1: aspartate 1-decarboxylase (EC 4.1.1.11). Genes: panD (OOA_00530, K8X5Q6)
  L-aspartate + H(+) = beta-alanine + CO2 [RHEA:19497]

Sub-pathway: (R)-pantothenate from (R)-pantoate and beta-alanine
Step 1 of 1: pantoate--beta-alanine ligase (AMP-forming) (EC 6.3.2.1). Genes: panC (OOA_00535, K8WWL2)
  (R)-pantoate + beta-alanine + ATP = (R)-pantothenate + AMP + diphosphate + H(+) [RHEA:10912]

Pathway: (R)-pantothenate biosynthesis (cofactor biosynthesis) in Providencia burhodogranariea DSM 19968.
